Coenzyme metabolism > prenylquinone biosynthesis > plastoquinone biosynthesis > homogentisate solanesyltransferase (HST)
Cucumis sativus, MapMan bin assignment (MapMan store resource 536)

Identifier: 7.8.4.1
Parent bin: Coenzyme metabolism > prenylquinone biosynthesis > plastoquinone biosynthesis

Genes assigned to this bin (2):
- csav3_3g038460
- csav3_3g038470
